Organism: Homo sapiens
Evidence: text mining, prediction, high-throughput screens or automatic expansion of pathway diagrams; not curated as such by hand

Text-mined or predicted regulation:
FOXP1 (Forkhead box protein P1) induces transcription of [this gene product] [ExTRI; PMID 19797899]
[this gene product] ([this gene product]) induces transcription of [this gene product] [ExTRI; PMID 16909100]
SP1 (Transcription factor Sp1) induces transcription of [this gene product] [ExTRI; PMID 16179410]
Transcription factors without a cited paper, each regulates transcription of [this gene product]: CTCF, E2F1, EGR1, ESR1, FOS, FOXA1, GATA3, HNF4A [PAZAR, DoRothEA confidence D]; CTCFL, E2F5, E2F6, MBD2, NR2F1, SREBF2, ZNF589 [ReMap, DoRothEA confidence D]; REST [ENCODE-proximal, HOCOMOCO, JASPAR, ReMap, DoRothEA confidence C]; SUZ12 [ENCODE-proximal]; TFAP2C [JASPAR, PAZAR, DoRothEA confidence C]; ZNF263 [PAZAR, ReMap, DoRothEA confidence B]

Target: LHX3
Identifier: Q9UBR4
Protein name: LIM/homeobox protein Lhx3